# Fructose and mannose metabolism - Thermococcus peptonophilus
KEGG pathway tpep00051
Organism: Thermococcus peptonophilus (Prokaryotes > Archaea > Methanobacteriota > Thermococcus)
The steps and any description are KEGG's general ones. This genome's genes are matched to them by orthology.
Only part of this genome's gene assignments is listed here.
Class: Metabolism > Carbohydrate metabolism

GDP-Man biosynthesis, Man => GDP-Man (module M01015, partly present)
Step 1: D-Mannose => D-Mannose 6-phosphate. Reaction R01326.
Step 2: D-Mannose 6-phosphate <=> D-Mannose 1-phosphate (R01818, EC 5.4.2.8). Catalysed by phosphomannomutase / phosphoglucomutase: A0127_09690.
Step 3: D-Mannose 1-phosphate => GDP-mannose. GTP + D-Mannose 1-phosphate <=> Diphosphate + GDP-mannose (R00885, EC 2.7.7.13). Catalysed by mannose-1-phosphate guanylyltransferase: A0127_00360.

Further reactions
  D-Fructose 1,6-bisphosphate => D-Fructose 6-phosphate. D-Fructose 1,6-bisphosphate + H2O <=> D-Fructose 6-phosphate + Orthophosphate (R00762, EC 3.1.3.11). Catalysed by fructose 1,6-bisphosphate aldolase/phosphatase: A0127_04730.
  D-Fructose 1,6-bisphosphate <=> D-Glyceraldehyde 3-phosphate. D-Fructose 1,6-bisphosphate <=> Glycerone phosphate + D-Glyceraldehyde 3-phosphate (R01068, EC 4.1.2.13). Catalysed by fructose 1,6-bisphosphate aldolase/phosphatase: A0127_04730; fructose-bisphosphate aldolase, class I: A0127_00175.
  D-Glyceraldehyde 3-phosphate <=> Glycerone phosphate (R01015, EC 5.3.1.1). Catalysed by triosephosphate isomerase (TIM): A0127_05580.
  D-Fructose 1-phosphate <=> Glycerone phosphate + D-Glyceraldehyde (R02568, EC 4.1.2.13). Catalysed by fructose 1,6-bisphosphate aldolase/phosphatase: A0127_04730; fructose-bisphosphate aldolase, class I: A0127_00175.
  L-Fuculose 1-phosphate => (S)-Lactaldehyde + Glycerone phosphate. L-Fuculose 1-phosphate <=> Glycerone phosphate + (S)-Lactaldehyde (R02262, EC 4.1.2.17). Catalysed by L-fuculose-phosphate aldolase: A0127_04875.
